Multi-process regulation > Rop-GTPase regulatory system > RopGEF guanine nucleotide exchange factor activities > exchange factor (PRONE)
Ceratophyllum demersum, MapMan bin assignment (PLAZA 5.0)

Identifier: 27.4.3.1
Parent bin: Multi-process regulation > Rop-GTPase regulatory system > RopGEF guanine nucleotide exchange factor activities

Genes assigned to this bin (14):
- CDE04G1280
- CDE05G1559
- CDE05G3108
- CDE12G0201
- CDE05G3430
- CDE02G3760
- CDE02G1915
- CDE05G1643
- CDE05G1449
- CDE05G2592
- CDE05G3161
- CDE04G0252
- CDE08G0478
- CDE04G1239
